Organism: Spirosoma agri. Proteins placed by automatic annotation (unreviewed entries).

Sub-pathway: 5-aminolevulinate from L-glutamyl-tRNA(Glu)
Step 1 of 2: glutamyl-tRNA reductase (EC 1.2.1.70). Genes: hemA (GK091_03335, A0A6M0IF01)
  (S)-4-amino-5-oxopentanoate + tRNA(Glu) + NADP(+) = L-glutamyl-tRNA(Glu) + NADPH + H(+) [RHEA:12344]
Step 2 of 2: glutamate-1-semialdehyde 2,1-aminomutase (EC 5.4.3.8). Genes: hemL (GK091_10725, A0A6M0IHL3)
  (S)-4-amino-5-oxopentanoate = 5-aminolevulinate [RHEA:14265]

Sub-pathway: coproporphyrinogen-III from 5-aminolevulinate
Step 1 of 4: porphobilinogen synthase (EC 4.2.1.24). Genes: hemB (GK091_17090, A0A6M0IJZ2)
  2 5-aminolevulinate = porphobilinogen + 2 H2O + H(+) [RHEA:24064]
Step 4 of 4: uroporphyrinogen decarboxylase (EC 4.1.1.37). Genes: hemE (GK091_02540, A0A6M0IC37)
  uroporphyrinogen III + 4 H(+) = coproporphyrinogen III + 4 CO2 [RHEA:19865]

Pathway: protoporphyrin-IX biosynthesis (porphyrin-containing compound metabolism) in Spirosoma agri.
